Pathway: Folate biosynthesis - Limosilactobacillus pontis
KEGG pathway lpon00790
Organism: Limosilactobacillus pontis (Prokaryotes > Bacteria > Bacilli > Limosilactobacillus)
Projected from a reference pathway through KEGG orthologs, so not all of it need apply to this organism.
Class: Metabolism > Metabolism of cofactors and vitamins

[Reactions]
  Dihydropteroate => Dihydrofolate. ATP + Dihydropteroate + L-Glutamate <=> ADP + Orthophosphate + Dihydrofolate (R02237, EC 6.3.2.12, 6.3.2.17). Catalysed by dihydrofolate synthase / folylpolyglutamate synthase: LP475_02640.
  Dihydrofolate <=> Tetrahydrofolate. Tetrahydrofolate + NAD+ <=> Dihydrofolate + NADH + H+ (R00936, EC 1.5.1.3). Catalysed by dihydrofolate reductase: LP475_03895.
  Dihydrofolate <=> Tetrahydrofolate. Tetrahydrofolate + NADP+ <=> Dihydrofolate + NADPH + H+ (R00939, EC 1.5.1.3). Catalysed by dihydrofolate reductase: LP475_03895.
  GTP => 2,5-Diamino-6-(5-phospho-D-ribosylamino)pyrimidin-4(3H)-one. GTP + 4 H2O <=> Formate + 2,5-Diamino-6-(5-phospho-D-ribosylamino)pyrimidin-4(3H)-one + 2 Orthophosphate (R00425, EC 3.5.4.25). Catalysed by 3,4-dihydroxy 2-butanone 4-phosphate synthase / GTP cyclohydrolase II: ribB (LP475_04565).
  Dihydrofolate <=> Folate. Dihydrofolate + NAD+ <=> Folate + NADH + H+ (R02235, EC 1.5.1.3). Catalysed by dihydrofolate reductase: LP475_03895.
  Folate => Tetrahydrofolate. Tetrahydrofolate + 2 NAD+ <=> Folate + 2 NADH + 2 H+ (R00937, EC 1.5.1.3). Catalysed by dihydrofolate reductase: LP475_03895.
  Tetrahydrofolate <=> THF-L-glutamate. ATP + Tetrahydrofolate + L-Glutamate <=> ADP + Orthophosphate + THF-L-glutamate (R00942, EC 6.3.2.17). Catalysed by dihydrofolate synthase / folylpolyglutamate synthase: LP475_02640.
  Folate => Tetrahydrofolate. Tetrahydrofolate + 2 NADP+ <=> Folate + 2 NADPH + 2 H+ (R00940, EC 1.5.1.3). Catalysed by dihydrofolate reductase: LP475_03895.
  Dihydrofolate <=> Folate. Dihydrofolate + NADP+ <=> Folate + NADPH + H+ (R02236, EC 1.5.1.3). Catalysed by dihydrofolate reductase: LP475_03895.
  7,8-Dihydrobiopterin => Tetrahydrobiopterin. Tetrahydrobiopterin + NADP+ <=> 7,8-Dihydrobiopterin + NADPH + H+ (R11765, EC 1.5.1.3). Catalysed by dihydrofolate reductase: LP475_03895.
  THF-polyglutamate <=> THF-polyglutamate. ATP + THF-polyglutamate(n) + L-Glutamate <=> ADP + Orthophosphate + THF-polyglutamate(n+1) (R04241, EC 6.3.2.17). Catalysed by dihydrofolate synthase / folylpolyglutamate synthase: LP475_02640.
